Organism: Vespertiliibacter pulmonis. Proteins placed by automatic annotation (unreviewed entries).

Sub-pathway: glycine from L-serine
Step 1 of 1: glycine hydroxymethyltransferase (EC 2.1.2.1). Genes: glyA (EDC46_0255, A0A3N4WIY3)
  (6R)-5,10-methylene-5,6,7,8-tetrahydrofolate + glycine + H2O = (6S)-5,6,7,8-tetrahydrofolate + L-serine [RHEA:15481]

Pathway: glycine biosynthesis (amino-acid biosynthesis) in Vespertiliibacter pulmonis.
